A KEGG organism pathway
Organism: Corynebacterium bovis (Prokaryotes > Bacteria > Actinomycetota > Corynebacterium)
Genes are placed on KEGG's reference pathway by orthology. The organism may not use every step.
Only part of this genome's gene assignments is listed here.

Genes
  plcN (CBOVI_07670): Non-hemolytic phospholipase C precursor [K01114; EC 3.1.4.3]
  aroG (CBOVI_06730): Phospho-2-dehydro-3-deoxyheptonate aldolase AroG [K01626; EC 2.5.1.54]
  trpE (CBOVI_06420): Anthranilate synthase component 1 [K01657; EC 4.1.3.27]
  fadD (CBOVI_01465): Long-chain-fatty-acid--CoA ligase [K01897; EC 6.2.1.3]
  CBOVI_07265: Long-chain-fatty-acid--CoA ligase FadD15 [K01897; EC 6.2.1.3]
  CBOVI_02800: preprotein translocase subunit SecA [K03070; EC 7.4.2.8]
  CBOVI_06035: preprotein translocase subunit SecA [K03070; EC 7.4.2.8]
  CBOVI_02070: preprotein translocase subunit SecY [K03076]
  ffh (CBOVI_04425): Signal recognition particle protein [K03106; EC 3.6.5.4]
  ftsY (CBOVI_04415): fused signal recognition particle receptor [K03110]
  misCB (CBOVI_09965): YidC/Oxa1 family membrane protein insertase [K03217]
  yidC (CBOVI_10555): YidC/Oxa1 family membrane protein insertase [K03217]
  gsiA (CBOVI_08595): oligopeptide transport system ATP-binding protein [K10823, K15583]
  crp (CBOVI_01215): CRP/FNR family transcriptional regulator, cyclic AMP receptor protein [K10914]
  ribD (CBOVI_05415): Riboflavin biosynthesis protein RibD [K11752; EC 3.5.4.26, 1.1.1.193]
  oppA (CBOVI_08580): oligopeptide transport system substrate-binding protein [K15580]
  dppB2 (CBOVI_08585): oligopeptide transport system permease protein [K15581]
  oppC2 (CBOVI_08590): oligopeptide transport system permease protein [K15582]

The pathway described above: Quorum sensing - Corynebacterium bovis
KEGG pathway cbov02024
Class: Cellular Processes > Cellular community - prokaryotes
